Cell wall biosynthesis in Clostridium tyrobutyricum UC7086
Subsystem of AGORA2 Clostridium tyrobutyricum UC7086, a genome-scale metabolic model of Clostridium tyrobutyricum UC7086, version 2.01. It holds 64 reactions and 40 genes.

- dTDP-4-amino-4,6-dideoxy-D-galactose <-> dTDP-3-oxo-4,6-dideoxy-D-glucose + Ammonium in the cytosol. dTDP-4-amino-4,6-dideoxy-D-glucose ammonia-lyase(dTDP-3-oxo-4,6-dideoxy-D-glucose-forming), encoded by B380_RS0108120 or B380_RS0108110 or B380_RS0109730 or WP_026093935.1.
- CMP + 2 H+ + Plasmenylethanolamine <-> 1-Alkenyl-2-acylglycerol + CDP-ethanolamine(1-) in the cytosol. R07384, encoded by mraY [WP_017750802.1] or B380_RS0102020.
- N-Acetyl-beta-D-mannosaminyl-1,4-N-acetyl-D- glucosaminyldiphosphoundecaprenol + 45 CDPglycerol <-> 45 CMP + 45 H+ + Prenol-45n teichoic acid in the cytosol. CDP-glycerol polyglycerophosphate glycerophosphotransferase, no gene assigned.
- 45 D-alanine + 45 ATP + Prenol-45n teichoic acid -> 45 AMP + 45 H2O + 45 Diphosphate + Prenol-45n teichoic acid-alanine substituted in the cytosol. D-alanine-polyphosphoribitol ligase, no gene assigned.
- Peptidoglycan polymer (n-1 subunits) + Prenol-45n teichoic acid-alanine substituted <-> glycerol teichoic acid (n=45), linked, D-ala substituted + Undecaprenyl phosphate in the cytosol. Teichoic acid D-alanine substituted export, no gene assigned.
- UDP-N-acetyl-alpha-D-glucosamine(2-) + Undecaprenyl phosphate -> UMP + Undecaprenyl diphospho N-acetyl-glucosamine in the cytosol. UDP-N-acetylglucosamine:undecaprenylphosphate N-acetylglucosamine -1-phosphate transferase (EC 2.7.8.33), encoded by B380_RS0106990.
- H2O + 30 UDP-N-acetyl-D-galactosamine(2-) + 30 UDPglucose <-> minor teichoic acid (acetylgalactosamine glucose phosphate, n=30) + 30 UDP + 30 UMP in the cytosol. Minor teichoic acid synthesis (n=30), no gene assigned.
- 45 UDP-N-acetyl-D-galactosamine(2-) + 45 UDP-D-glucuronate <-> 45 H+ + teichuronic acid (GlcA + GalNac, 45 repeating unit) + 45 UDP + 45 UMP in the cytosol. teichuronic acid n=45 unlinked GalNAc-GlcA repeated, encoded by unknown genes and B380_RS0109810.
- UDP-N-acetylmuramoyl-L-alanyl-gamma-D-glutamyl-L-lysyl-D-alanyl-D-alanine + Undecaprenyl phosphate -> Undecaprenyl-diphospho-N-acetylmuramoyl-L-alanyl-gamma-D-glutamyl-L-lysyl-D-alanyl-D-alanine + UMP in the cytosol. phospho-N-acetylmuramoyl-pentapeptide-transferase (gamma-glutamate) (EC 2.7.8.13), encoded by B380_RS0102020 or mraY [WP_017750802.1].
- Undecaprenyl-diphospho-N-acetylmuramoyl-L-alanyl-gamma-D-glutamyl-L-lysyl-D-alanyl-D-alanine + UDP-N-acetyl-alpha-D-glucosamine(2-) -> H+ + Undecaprenyl-diphospho-N-acetylmuramoyl-(N-acetylglucosamine)-L-alanyl-gamma-D-glutamyl-L-lysyl-D-alanyl-D-alanine + UDP in the cytosol. UDP-N-acetylglucosamine-N-acetylmuramyl-(pentapeptide)pyrophosphoryl-undecaprenol N-acetylglucosamine transferase (EC 2.4.1.227), encoded by CTK_RS10430 [WP_017752635.1] or B380_RS0111635.
- Undecaprenyl phosphate + UDP-N-acetylmuramoyl-L-alanyl-D-glutamyl-meso-2,6-diaminopimeloyl-D-alanyl-D-alanine -> Undecaprenyl-diphospho-N-acetylmuramoyl-L-alanyl-D-glutamyl-meso-2,6-diaminopimeloyl-D-alanyl-D-alanine + UMP in the cytosol. phospho-N-acetylmuramoyl-pentapeptide-transferase (meso-2,6-diaminopimelate) (EC 2.7.8.13), encoded by mraY [WP_017750802.1] or B380_RS0102020.
- UDP-N-acetyl-alpha-D-glucosamine(2-) + Undecaprenyl-diphospho-N-acetylmuramoyl-L-alanyl-D-glutamyl-meso-2,6-diaminopimeloyl-D-alanyl-D-alanine -> H+ + Undecaprenyl-diphospho-N-acetylmuramoyl-(N-acetylglucosamine)-L-ala-D-glu-meso-2,6-diaminopimeloyl-D-ala-D-ala + UDP in the cytosol. UDP-N-acetylglucosamine-N-acetylmuramyl-(pentapeptide)pyrophosphoryl-undecaprenol N-acetylglucosamine transferase (EC 2.4.1.227), encoded by CTK_RS10430 [WP_017752635.1] or B380_RS0111635.
- Peptidoglycan polymer (n-1 subunits) + H+ + Undecaprenyl-diphospho-N-acetylmuramoyl-(N-acetylglucosamine)-L-ala-D-glu-meso-2,6-diaminopimeloyl-D-ala-D-ala -> Peptidoglycan polymer (n subunits) + CO2 + Undecaprenyl diphosphate in the cytosol. Peptidoglycan subunit synthesis, encoded by B380_RS0112675.
- H2O + Undecaprenyl diphosphate -> H+ + phosphate + Undecaprenyl phosphate in the cytosol. undecaprenyl-diphosphatase (EC 3.6.1.27), encoded by B380_RS0112185 or CTK_RS03935 [WP_017753070.1] or B380_RS0113855 or WP_017752745.1.
- Peptidoglycan polymer (n-1 subunits) + Prenol-45n teichoic acid-glucose substituted <-> glycerol teichoic acid (n=45), linked, glucose substituted + Undecaprenyl phosphate in the cytosol. Teichoic acid glucose substituted export, no gene assigned.
- Peptidoglycan polymer (n-1 subunits) + Prenol-45n teichoic acid <-> glycerol teichoic acid (n=45), linked, unsubstituted + Undecaprenyl phosphate in the cytosol. Teichoic acid unsubstituted export, no gene assigned.
- Prenol-45n teichoic acid + 45 UDPglucose <-> 45 H+ + Prenol-45n teichoic acid-glucose substituted + 45 UDP in the cytosol. Polyglycerol-phosphate alpha-glucosyltransferase, encoded by B380_RS0112730.
- Ethanolamine -> Acetaldehyde + Ammonium in the cytosol. Ethanolamine ammonia-lyase (EC 4.3.1.7), encoded by B380_RS0100590 or B380_RS0107395 or (B380_RS0100890 or purB [WP_017750582.1]).
- Ethanolamine + phosphate -> (2-Aminoethyl)phosphonate + Hydrogen peroxide in the cytosol. Ethanolamine phosphorylase (EC 4.99.1.-), encoded by B380_RS0112265.
- Acetyl-CoA + D-Glucosamine 1-phosphate -> N-Acetyl-D-glucosamine 1-phosphate + CoA + H+ in the cytosol. glucosamine-1-phosphate N-acetyltransferase (EC 2.3.1.157), encoded by 1212547.3.2814_5_4.peg.
- Glycerol 3-phosphate + fa6coa,Iso-C16:0 CoA Isohexadecanoyl-CoA <-> 1-hexadecanoyl-sn-glycerol 3-phosphate + CoA in the cytosol. Hexadecanoyl(palmitoyl)-glycerol-3-phosphate O-acyltransferase, encoded by B380_RS0101210 and unknown gene.
- 1,2-Diisoheptadecanoyl-sn-glycerol + UDPglucose <-> H+ + Monoglucosyl-1,2 diisoheptadecanoylglycerol + UDP in the cytosol. isoheptadecanoyl-UDP-glucosyltransferase (monoglucosyl), encoded by B380_RS0106900.
- Monoglucosyl-1,2 diisoheptadecanoylglycerol + UDPglucose <-> Diglucosyl-1,2 diisoheptadecanoylglycerol + H+ + UDP in the cytosol. isoheptadecanoyl-UDP-glucosyltransferase (diglucosyl), encoded by B380_RS0106900.
- 1,2-Diisopentadecanoyl-sn-glycerol + UDPglucose <-> H+ + Monoglucosyl-1,2 diisopentadecanoylglycerol + UDP in the cytosol. isopentadecanoyl-UDP-glucosyltransferase (monoglucosyl), encoded by B380_RS0106900.
- Monoglucosyl-1,2 diisopentadecanoylglycerol + UDPglucose <-> Diglucosyl-1,2 diisopentadecanoylglycerol + H+ + UDP in the cytosol. isopentadecanoyl-UDP-glucosyltransferase (diglucosyl), encoded by B380_RS0106900.
- 1,2-Diisotetradecanoyl-sn-glycerol + UDPglucose <-> H+ + Monoglucosyl-1,2 diisotetradecanoylglycerol + UDP in the cytosol. isotetradecanoyl-UDP-glucosyltransferase (monoglucosyl), encoded by B380_RS0106900.
- Monoglucosyl-1,2 diisotetradecanoylglycerol + UDPglucose <-> Diglucosyl-1,2 diisotetradecanoylglycerol + H+ + UDP in the cytosol. isotetradecanoyl-UDP-glucosyltransferase (diglucosyl), encoded by B380_RS0106900.
- 1,2-Diisohexadecanoyl-sn-glycerol + UDPglucose <-> H+ + Monoglucosyl-1,2 diisohexadecanoylglycerol + UDP in the cytosol. isohexadecanoyl-UDP-glucosyltransferase (monoglucosyl), encoded by B380_RS0106900.
- Monoglucosyl-1,2 diisohexadecanoylglycerol + UDPglucose <-> Diglucosyl-1,2 diisohexadecanoylglycerol + H+ + UDP in the cytosol. isohexadecanoyl-UDP-glucosyltransferase (diglucosyl), encoded by B380_RS0106900.
- 1,2-Diacyl-sn-glycerol (ditetradecanoyl, n-C14:0) + UDPglucose <-> H+ + Monoglucosyl-1,2 dimyristoylglycerol + UDP in the cytosol. Myristoyl-UDP-glucosyltransferase monoglucosyl, encoded by B380_RS0106900.
- Monoglucosyl-1,2 dimyristoylglycerol + UDPglucose <-> Diglucosyl-1,2 dimyristoylglycerol + H+ + UDP in the cytosol. Myristoyl-UDP-glucosyltransferase diglucosyl, encoded by B380_RS0106900.
- D-Glucosamine 1-phosphate <-> D-Glucosamine 6-phosphate in the cytosol. phosphoglucosamine mutase (EC 5.4.2.10), encoded by 1212547.3.2487_3.peg or 1212547.3.2654_3.peg.
- 1,2-Diacyl-sn-glycerol (dihexadecanoyl, n-C16:0) + UDPglucose <-> H+ + Monoglucosyl-1,2 dipalmitoylglycerol + UDP in the cytosol. Palmitoyl-UDP-glucosyltransferase monoglucosyl, encoded by B380_RS0106900.
- Monoglucosyl-1,2 dipalmitoylglycerol + UDPglucose <-> Diglucosyl-1,2 dipalmitoylglycerol + H+ + UDP in the cytosol. Palmitoyl-UDP-glucosyltransferase diglucosyl, encoded by B380_RS0106900.
- Glycerol 3-phosphate + Stearoyl-CoA (n-C18:0CoA) -> 1-octadecanoyl-sn-glycerol 3-phosphate + CoA in the cytosol. Stearoyl-glycerol-3-phosphate O-acyltransferase, encoded by unknown gene and B380_RS0101210.
- 1,2-Diacyl-sn-glycerol (dioctadecanoyl, n-C18:0) + UDPglucose -> H+ + Monoglucosyl-1,2 distearoylglycerol + UDP in the cytosol. Stearoyl-UDP-glucosyltransferase monoglucosyl, encoded by B380_RS0106900.
- Monoglucosyl-1,2 distearoylglycerol + UDPglucose -> Diglucosyl-1,2 distearoylglycerol + H+ + UDP in the cytosol. Stearoyl-UDP-glucosyltransferase diglucosyl, encoded by B380_RS0106900.
- Glycerol 3-phosphate + Tetradecanoyl-CoA (n-C14:0CoA) <-> 1-tetradecanoyl-sn-glycerol 3-phosphate + CoA in the cytosol. Tetradecanoyl-CoA(myristoyl)-glycerol-3-phosphate O-acyltransferase, encoded by unknown gene and B380_RS0101210.
- dTDP-4-dehydro-6-deoxy-alpha-D-glucose(2-) -> dTDP-4-dehydro-6-deoxy-L-mannose(2-) in the cytosol. DTDP-4-Dehydrorhamnose 3, 5-Epimerase (EC 5.1.3.13), encoded by B380_RS0111850 or B380_RS0109770 or WP_017752284.1.
- Myristoyllipoteichoic acid (n=24), linked, unsubstituted + 24 UDPglucose <-> 24 H+ + Myristoyllipoteichoic acid (n=24), linked, glucose substituted + 24 UDP in the cytosol. Myristoyl-lipoteichoic acid synthesis n=24 linked glucose substituted, encoded by B380_RS0112730.
- Palmitoyllipoteichoic acid (n=24), linked, unsubstituted + 24 UDPglucose <-> 24 H+ + Palmitoyllipoteichoic acid (n=24), linked, glucose substituted + 24 UDP in the cytosol. Palmitoyl-lipoteichoic acid synthesis n=24 linked glucose substituted, encoded by B380_RS0112730.
- Stearoyllipoteichoic acid (n=24), linked, unsubstituted + 24 UDPglucose <-> 24 H+ + Stearoyllipoteichoic acid (n=24), linked, glucose substituted + 24 UDP in the cytosol. Stearoyl-lipoteichoic acsd synthesis n=24 linked glucose substituted, encoded by B380_RS0112730.
- Anteisopentadecanoyllipoteichoic acid (n=24), linked, unsubstituted + 24 UDPglucose <-> Anteisopentadecanoyllipoteichoic acid (n=24), linked, glucose substituted + 24 H+ + 24 UDP in the cytosol. Anteisopentadecanoyl-lipoteichoic acid synthesis n=24 linked glucose substituted, encoded by B380_RS0112730.
- Anteisoheptadecanoyllipoteichoic acid (n=24), linked, unsubstituted + 24 UDPglucose <-> Anteisoheptadecanoyllipoteichoic acid (n=24), linked, glucose substituted + 24 H+ + 24 UDP in the cytosol. Anteisoheptadecanoyl-lipoteichoic acid synthesis n=24 linked glucose substituted, encoded by B380_RS0112730.
- Isotetradecanoyllipoteichoic acid (n=24), linked, unsubstituted + 24 UDPglucose <-> 24 H+ + Isotetradecanoyllipoteichoic acid (n=24), linked, glucose substituted + 24 UDP in the cytosol. Isotetradecanoyl-lipoteichoic acid synthesis n=24 linked glucose substituted, encoded by B380_RS0112730.
- Isopentadecanoyllipoteichoic acid (n=24), linked, unsubstituted + 24 UDPglucose <-> 24 H+ + Isopentadecanoyllipoteichoic acid (n=24), linked, glucose substituted + 24 UDP in the cytosol. Isopentadecanoyl-lipoteichoic acid synthesis n=24 linked glucose substituted, encoded by B380_RS0112730.
- Isohexadecanoyllipoteichoic acid (n=24), linked, unsubstituted + 24 UDPglucose <-> 24 H+ + Isohexadecanoyllipoteichoic acid (n=24), linked, glucose substituted + 24 UDP in the cytosol. Isohexadecanoyl-lipoteichoic acid synthesis n=24 linked glucose substituted, encoded by B380_RS0112730.
- Isoheptadecanoyllipoteichoic acid (n=24), linked, unsubstituted + 24 UDPglucose <-> 24 H+ + Isoheptadecanoyllipoteichoic acid (n=24), linked, glucose substituted + 24 UDP in the cytosol. Isoheptadecanoyl-lipoteichoic acid synthesis n=24 linked glucose substituted, encoded by B380_RS0112730.
- Myristoyllipoteichoic acid (n=24), linked, unsubstituted + 24 UDP-N-acetyl-alpha-D-glucosamine(2-) <-> 24 H+ + Myristoyllipoteichoic acid (n=24), linked, N-acetyl-D-glucosamine + 24 UDP in the cytosol. myristoyl-lipoteichoic acid synthesis (n=24), linked, N-acetylglucosamine substituted (EC 2.7.8.-), encoded by B380_RS0106990.
- Palmitoyllipoteichoic acid (n=24), linked, unsubstituted + 24 UDP-N-acetyl-alpha-D-glucosamine(2-) <-> 24 H+ + Palmitoyllipoteichoic acid (n=24), linked, N-acetyl-D-glucosamine + 24 UDP in the cytosol. palmitoyl-lipoteichoic acid synthesis (n=24), linked, N-acetylglucosamine substituted (EC 2.7.8.-), encoded by B380_RS0106990.
- Stearoyllipoteichoic acid (n=24), linked, unsubstituted + 24 UDP-N-acetyl-alpha-D-glucosamine(2-) <-> 24 H+ + Stearoyllipoteichoic acid (n=24), linked, N-acetyl-D-glucosamine + 24 UDP in the cytosol. stearoyl-lipoteichoic acid synthesis (n=24), linked, N-acetylglucosamine substituted (EC 2.7.8.-), encoded by B380_RS0106990.
- Anteisopentadecanoyllipoteichoic acid (n=24), linked, unsubstituted + 24 UDP-N-acetyl-alpha-D-glucosamine(2-) <-> Anteisopentadecanoyllipoteichoic acid (n=24), linked, N-acetyl-D-glucosamine + 24 H+ + 24 UDP in the cytosol. anteisopentadecanoyl-lipoteichoic acid synthesis (n=24), linked, N-acetylglucosamine substituted (EC 2.7.8.-), encoded by B380_RS0106990.
- Anteisoheptadecanoyllipoteichoic acid (n=24), linked, unsubstituted + 24 UDP-N-acetyl-alpha-D-glucosamine(2-) <-> Anteisoheptadecanoyllipoteichoic acid (n=24), linked, N-acetyl-D-glucosamine + 24 H+ + 24 UDP in the cytosol. anteisoheptadecanoyl-lipoteichoic acid synthesis (n=24), linked, N-acetylglucosamine substituted (EC 2.7.8.-), encoded by B380_RS0106990.
- Isotetradecanoyllipoteichoic acid (n=24), linked, unsubstituted + 24 UDP-N-acetyl-alpha-D-glucosamine(2-) <-> 24 H+ + Isotetradecanoyllipoteichoic acid (n=24), linked, N-acetyl-D-glucosamine + 24 UDP in the cytosol. isotetradecanoyl-lipoteichoic acid synthesis (n=24), linked, N-acetylglucosamine substituted (EC 2.7.8.-), encoded by B380_RS0106990.
- Isopentadecanoyllipoteichoic acid (n=24), linked, unsubstituted + 24 UDP-N-acetyl-alpha-D-glucosamine(2-) <-> 24 H+ + Isopentadecanoyllipoteichoic acid (n=24), linked, N-acetyl-D-glucosamine + 24 UDP in the cytosol. isopentadecanoyl-lipoteichoic acid synthesis (n=24), linked, N-acetylglucosamine substituted (EC 2.7.8.-), encoded by B380_RS0106990.
- Isohexadecanoyllipoteichoic acid (n=24), linked, unsubstituted + 24 UDP-N-acetyl-alpha-D-glucosamine(2-) <-> 24 H+ + Isohexadecanoyllipoteichoic acid (n=24), linked, N-acetyl-D-glucosamine + 24 UDP in the cytosol. isohexadecanoyl-lipoteichoic acid synthesis (n=24), linked, N-acetylglucosamine substituted (EC 2.7.8.-), encoded by B380_RS0106990.
- Isoheptadecanoyllipoteichoic acid (n=24), linked, unsubstituted + 24 UDP-N-acetyl-alpha-D-glucosamine(2-) <-> 24 H+ + Isoheptadecanoyllipoteichoic acid (n=24), linked, N-acetyl-D-glucosamine + 24 UDP in the cytosol. isoheptadecanoyl-lipoteichoic acid synthesis (n=24), linked, N-acetylglucosamine substituted (EC 2.7.8.-), encoded by B380_RS0106990.
- H+ + NADPH + UDP-N-acetyl-3-O-(1-carboxyvinyl)-D-glucosamine -> NADP+ + UDP-N-acetylmuramate in the cytosol. UDP-N-acetylenolpyruvoylglucosamine reductase (EC 1.1.1.158), encoded by WP_017753285.1 or B380_RS0114985.
- L-alanine + ATP + UDP-N-acetylmuramate -> ADP + H+ + phosphate + UDP-N-acetylmuramoyl-L-alanine in the cytosol. UDP-N-acetylmuramoyl-L-alanine synthetase (EC 6.3.2.8), encoded by B380_RS0114455 or WP_017752342.1.
- ATP + D-Glutamate + UDP-N-acetylmuramoyl-L-alanine -> ADP + H+ + phosphate + UDP-N-acetylmuramoyl-L-alanyl-D-glutamate in the cytosol. UDP-N-acetylmuramoyl-L-alanyl-D-glutamate synthetase (EC 6.3.2.9), encoded by B380_RS0114620 or murD [WP_017753216.1].
- ATP + L-lysine + UDP-N-acetylmuramoyl-L-alanyl-D-glutamate <-> ADP + H+ + phosphate + UDP-N-acetylmuramoyl-L-alanyl-alpha-D-glutamyl-L-lysine in the cytosol. UDP-N-acetylmuramoyl-L-alanyl-D-glutamate:L-lysine ligase, encoded by CTK_RS08290 [WP_017750554.1] or B380_RS0100750.
- meso-2,6-Diaminoheptanedioate + ATP + UDP-N-acetylmuramoyl-L-alanyl-D-glutamate -> ADP + H+ + phosphate + UDP-N-acetylmuramoyl-L-alanyl-D-gamma-glutamyl-meso-2,6-diaminopimelate in the cytosol. UDP-N-acetylmuramoyl-L-alanyl-D-glutamyl-meso-2,6-diaminopimelate synthetase (EC 6.3.2.13), encoded by B380_RS0102030.
- D-Alanyl-D-alanine + ATP + UDP-N-acetylmuramoyl-L-alanyl-D-gamma-glutamyl-meso-2,6-diaminopimelate -> ADP + H+ + phosphate + UDP-N-acetylmuramoyl-L-alanyl-D-glutamyl-meso-2,6-diaminopimeloyl-D-alanyl-D-alanine in the cytosol. UDP-N-acetylmuramoyl-L-alanyl-D-glutamyl-meso-2,6-diaminopimeloyl-D-alanyl-D-alanine synthetase (EC 6.3.2.15), no gene assigned.
- Farnesyl diphosphate + 8 Isopentenyl diphosphate -> 8 Diphosphate + Undecaprenyl diphosphate in the cytosol. Undecaprenyl diphosphate synthase (EC 2.5.1.31), encoded by B380_RS0103790 or B380_RS0101075.